RNA polymerase - Amycolatopsis acidiphila
KEGG pathway aacd03020
Organism: Amycolatopsis acidiphila (Prokaryotes > Bacteria > Actinomycetota > Amycolatopsis)
Projected from a reference pathway through KEGG orthologs, so not all of it need apply to this organism.
Class: Genetic Information Processing > Transcription

Genes:
  LWP59_03035: DNA-directed RNA polymerase subunit beta [K03043; EC 2.7.7.6]
  LWP59_03040: DNA-directed RNA polymerase subunit beta' [K03046; EC 2.7.7.6]
  LWP59_03245: DNA-directed RNA polymerase subunit alpha [K03040; EC 2.7.7.6]
  rpoZ (LWP59_21305): DNA-directed RNA polymerase subunit omega [K03060; EC 2.7.7.6]
